Organism: Canis lupus familiaris

Receptors in cell-cell communication lists:
1. FPR2: listed by ConnectomeDB2025; inferred from the human pair; PMID 15494526
2. IGF2R: listed by ConnectomeDB2025; inferred from the human pair; PMID 9566979
3. ITGA4: listed by ConnectomeDB2025; inferred from the human pair; PMID 11053440
4. ITGA6: listed by ConnectomeDB2025; inferred from the human pair; PMID 11053440
5. ITGA9: listed by ConnectomeDB2025; inferred from the human pair; PMID 11053440
6. ITGAV: listed by ConnectomeDB2025; inferred from the human pair; PMID 11053440
7. ITGB1: listed by ConnectomeDB2025; inferred from the human pair; PMID 11053440
8. ITGB3: listed by ConnectomeDB2025; inferred from the human pair; PMID 11053440
9. LRP1: listed by ConnectomeDB2025; inferred from the human pair; PMID 10896774

Ligand: PLAUR